Lipid IV(A) biosynthesis in Pelistega indica

Class: Glycolipid biosynthesis. Proteins placed by automatic annotation (unreviewed entries).

Sub-pathway: lipid IV(A) from (3R)-3-hydroxytetradecanoyl-[acyl-carrier-protein] and UDP-N-acetyl-alpha-D-glucosamine
Step 1 of 6: acyl-[acyl-carrier-protein]--UDP-N-acetylglucosamine O-acyltransferase (EC 2.3.1.129). Genes: lpxA (V757_03610, V8G8U8)
  a (3R)-hydroxyacyl-[ACP] + UDP-N-acetyl-alpha-D-glucosamine = a UDP-3-O-[(3R)-3-hydroxyacyl]-N-acetyl-alpha-D-glucosamine + holo-[ACP] [RHEA:67812]
Step 2 of 6: UDP-3-O-acyl-N-acetylglucosamine deacetylase (EC 3.5.1.108). Genes: lpxC (V757_04825, V8G8P0)
  a UDP-3-O-[(3R)-3-hydroxyacyl]-N-acetyl-alpha-D-glucosamine + H2O = a UDP-3-O-[(3R)-3-hydroxyacyl]-alpha-D-glucosamine + acetate [RHEA:67816]
Step 4 of 6: UDP-2,3-diacylglucosamine diphosphatase (EC 3.6.1.54). Genes: lpxH (V757_09350, V8G0H6)
  UDP-2-N,3-O-bis[(3R)-3-hydroxytetradecanoyl]-alpha-D-glucosamine + H2O = 2-N,3-O-bis[(3R)-3-hydroxytetradecanoyl]-alpha-D-glucosaminyl 1-phosphate + UMP + 2 H(+) [RHEA:25213]
Step 6 of 6: tetraacyldisaccharide 4'-kinase (EC 2.7.1.130). Genes: lpxK (V757_10340, V8FX12)
  a lipid A disaccharide + ATP = a lipid IVA + ADP + H(+) [RHEA:67840]
